Carbohydrate-active enzymes of one genome, by CAZy family (locus or protein name [GenBank protein]).
Glycoside Hydrolases (GH) in 151 proteins; GlycosylTransferases (GT) in 69 proteins; Polysaccharide Lyases (PL) in 14 proteins; Carbohydrate Esterases (CE) in 17 proteins; Auxiliary Activitys (AA) in 3 proteins; Carbohydrate-Binding Modules (CBM) in 69 proteins

GH1
  SMIR_25880 [QUW82101.1]
  SMIR_24195 [QUW81817.1]
GH2
  SMIR_37925 [QUW84213.1]
  SMIR_01860 [QUW78041.1]
  SMIR_00020 [QUW77738.1]
  SMIR_06495 [QUW78790.1]
GH3
  SMIR_26735 [QUW82246.1]
  SMIR_24485 [QUW81867.1]
  SMIR_33615 [QUW83489.1]
  SMIR_11560 [QUW79676.1]
  SMIR_14885 [QUW80257.1]
  SMIR_14295 [QUW80150.1]
GH3+CBM6
  SMIR_23260 [QUW81657.1]
  SMIR_09090 [QUW79247.1]
GH4
  SMIR_24900 [QUW81942.1]
  SMIR_01830 [QUW78036.1]
GH6
  SMIR_32720 [QUW85216.1]
  SMIR_23945 [QUW81779.1]
GH10+CBM2
  SMIR_14285 [QUW80148.1]
GH12
  SMIR_09055 [QUW79240.1]
  SMIR_09035 [QUW79236.1]
GH13
  SMIR_36050 [QUW83914.1]
  SMIR_29510 [QUW82746.1]
  SMIR_27825 [QUW85154.1]
  SMIR_27805 [QUW82432.1]
  SMIR_10500 [QUW79493.1]
  SMIR_10505 (TreS) [QUW79494.1]
  SMIR_07040 (TreY) [QUW78880.1]
  SMIR_01440 [QUW77979.1]
GH13+CBM20+CBM20
  SMIR_27830 [QUW82436.1]
GH13+CBM41+CBM41+CBM48+GH13
  SMIR_27835 (PulA) [QUW85155.1]
GH15
  SMIR_42175 [QUW85652.1]
  SMIR_35430 [QUW83805.1]
  SMIR_30180 [QUW82875.1]
  SMIR_30515 [QUW85186.1]
  SMIR_17430 [QUW80690.1]
  SMIR_04370 [QUW78462.1]
GH16+CBM13
  SMIR_11120 [QUW79599.1]
GH16+CBM6
  SMIR_01910 [QUW78050.1]
GH18
  SMIR_32825 [QUW83348.1]
  SMIR_26055 [QUW82130.1]
  SMIR_17525 [QUW80705.1]
  SMIR_15250 [QUW80320.1]
GH20
  SMIR_24280 [QUW85081.1]
  SMIR_23390 [QUW85063.1]
  SMIR_13600 [QUW84858.1]
GH23
  SMIR_19855 [QUW84985.1]
  SMIR_40615 [QUW85398.1]
GH25
  SMIR_30095 [QUW82858.1]
  SMIR_11300 [QUW79633.1]
  SMIR_10360 [QUW79471.1]
GH26
  SMIR_14465 [QUW80179.1]
GH27+CBM35+CBM13
  SMIR_37905 [QUW84209.1]
GH27+CBM51
  SMIR_35325 [QUW83786.1]
GH28
  SMIR_06755 [QUW78830.1]
GH28+GH29+CBM32+GH27+GH18
  SMIR_03215 [QUW84652.1]
GH29
  SMIR_35800 [QUW83870.1]
GH30
  SMIR_03915 [QUW84672.1]
GH30+CBM13
  SMIR_09905 [QUW79388.1]
GH31
  SMIR_23270 (YicI) [QUW81659.1]
  SMIR_33055 [QUW83389.1]
  SMIR_09045 [QUW79238.1]
GH31+CBM108
  SMIR_25755 [QUW85112.1]
GH33
  SMIR_25905 [QUW85119.1]
  SMIR_02835 [QUW78211.1]
GH35
  SMIR_26525 [QUW82208.1]
  SMIR_28970 [QUW82645.1]
  SMIR_33605 [QUW83487.1]
GH35+CBM51
  SMIR_25780 (fragment) [QUW82085.1]
GH36
  SMIR_26230 [QUW82159.1]
  SMIR_00840 [QUW77879.1]
  SMIR_06075 [QUW78722.1]
GH38
  SMIR_01825 [QUW78035.1]
GH39
  SMIR_30845 [QUW82990.1]
GH39+CBM13
  SMIR_34470 [QUW85236.1]
GH39+CBM35+CBM35+CBM35
  SMIR_06090 [QUW84731.1]
  SMIR_35225 [QUW83768.1]
GH42
  SMIR_35870 [QUW83883.1]
  SMIR_09065 [QUW79242.1]
GH43
  SMIR_26515 [QUW82206.1]
GH43+CBM13
  SMIR_06680 [QUW78818.1]
GH43+CBM91
  SMIR_29835 [QUW82808.1]
  SMIR_06810 [QUW78840.1]
GH43+GH43
  SMIR_29895 [QUW82820.1]
GH46
  SMIR_28875 [QUW82627.1]
  SMIR_05815 [QUW84724.1]
GH51
  SMIR_31835 [QUW83170.1]
  SMIR_26520 [QUW82207.1]
GH54+CBM42
  SMIR_27295 [QUW82348.1]
GH63
  SMIR_34465 [QUW83638.1]
GH64
  SMIR_39900 [QUW84510.1]
GH74
  SMIR_09070 [QUW79243.1]
GH74+CBM2
  SMIR_03300 [QUW78289.1]
GH75
  SMIR_36155 [QUW83930.1]
  SMIR_03255 [QUW78282.1]
GH77
  SMIR_25005 (MalQ) [QUW81961.1]
GH78
  SMIR_09095 [QUW79248.1]
GH87+CBM32+CBM32
  SMIR_00485 [QUW77822.1]
GH87+CBM6+CBM32
  SMIR_00490 [QUW77823.1]
GH89+CBM108
  SMIR_25795 [QUW82088.1]
GH92
  SMIR_35620 (fragment) [QUW83838.1]
  SMIR_38340 [QUW84282.1]
  SMIR_07565 [QUW78972.1]
  SMIR_07550 [QUW78969.1]
GH95
  SMIR_09060 [QUW79241.1]
  SMIR_06350 [QUW78766.1]
GH97
  SMIR_09980 [QUW79403.1]
GH105
  SMIR_03225 [QUW78279.1]
GH115
  SMIR_14690 [QUW80222.1]
GH123
  SMIR_25765 [QUW85113.1]
GH141
  SMIR_06940 [QUW78863.1]
GH154
  SMIR_37535 [QUW84141.1]
  SMIR_06665 [QUW78815.1]
GH171
  SMIR_31050 [QUW83029.1]
GH176
  SMIR_08230 [QUW84763.1]
  SMIR_26120 [QUW82142.1]
GH178
  SMIR_27230 [QUW82337.1]
GH184
  SMIR_12095 [QUW79771.1]
  SMIR_04765 [QUW78529.1]
GH195+CBM32
  SMIR_00480 [QUW77821.1]
GHnc
  SMIR_30640 [QUW85189.1]
  SMIR_27465 [QUW82374.1]
  SMIR_27145 [QUW82321.1]
  SMIR_30355 [QUW82908.1]
  SMIR_29090 [QUW82667.1]
  SMIR_11880 [QUW79733.1]
  SMIR_12530 [QUW79851.1]
GHnc+CBM50
  SMIR_22475 [QUW81524.1]
  SMIR_22480 [QUW81525.1]
  SMIR_30635 [QUW82954.1]
  SMIR_00045 [QUW77743.1]
GT1
  SMIR_29670 [QUW82777.1]
  SMIR_06200 [QUW78739.1]
  SMIR_06990 (MgT) [QUW78871.1]
GT2
  SMIR_23065 [QUW81628.1]
  SMIR_23160 [QUW81641.1]
  SMIR_19285 [QUW81004.1]
  SMIR_22815 [QUW81585.1]
  SMIR_12870 [QUW84839.1]
  SMIR_14470 [QUW84879.1]
  SMIR_14450 [QUW84878.1]
  SMIR_35755 [QUW83862.1]
  SMIR_23165 [QUW81642.1]
  SMIR_23975 [QUW81785.1]
  SMIR_25495 [QUW82040.1]
  SMIR_23120 [QUW85056.1]
  SMIR_30865 [QUW82994.1]
  SMIR_32860 [QUW83355.1]
  SMIR_23155 [QUW81640.1]
  SMIR_07895 [QUW79027.1]
  SMIR_14130 [QUW80121.1]
  SMIR_12805 [QUW79899.1]
  SMIR_13505 [QUW80015.1]
  SMIR_12880 [QUW79911.1]
GT4
  SMIR_23070 (fragment) [QUW85054.1]
  SMIR_02345 [QUW84644.1]
  SMIR_02045 [QUW84637.1]
  SMIR_32915 [QUW83366.1]
  SMIR_40970 [QUW85454.1]
  SMIR_20255 (MshA) [QUW81158.1]
  SMIR_26470 [QUW82198.1]
  SMIR_30500 [QUW82931.1]
  SMIR_32320 [QUW83255.1]
  SMIR_28280 [QUW82519.1]
  SMIR_32920 [QUW83367.1]
  SMIR_11895 [QUW79735.1]
  SMIR_00030 (GlgA) [QUW77740.1]
  SMIR_15485 [QUW80364.1]
  SMIR_15470 [QUW80361.1]
  SMIR_07820 [QUW79013.1]
  SMIR_07860 [QUW79021.1]
GT20
  SMIR_20585 [QUW81214.1]
GT26
  SMIR_15455 [QUW80358.1]
GT28
  SMIR_28540 (MurG) [QUW82565.1]
GT35
  SMIR_10490 [QUW79491.1]
GT39
  SMIR_22130 [QUW81466.1]
GT51
  SMIR_18680 [QUW80900.1]
  SMIR_26895 [QUW82276.1]
  SMIR_23645 [QUW81727.1]
  SMIR_17810 [QUW84945.1]
  SMIR_16565 [QUW80545.1]
  SMIR_17375 [QUW80679.1]
  SMIR_12485 [QUW79843.1]
GT81
  SMIR_20590 [QUW81215.1]
GT87
  SMIR_35930 [QUW83893.1]
  SMIR_27095 [QUW82312.1]
  SMIR_25590 (fragment) [QUW85109.1]
  SMIR_20720 (fragment) [QUW85002.1]
GT119
  SMIR_28535 (FtsW) [QUW82564.1]
  SMIR_25350 (RodA) [QUW82019.1]
  SMIR_18430 [QUW80857.1]
  SMIR_11210 [QUW79615.1]
GTnc
  SMIR_16330 [QUW84912.1]
  SMIR_22875 [QUW81596.1]
  SMIR_13265 [QUW84850.1]
  SMIR_30860 [QUW82993.1]
  SMIR_00920 [QUW77894.1]
PL1
  SMIR_29850 [QUW82811.1]
  SMIR_17950 [QUW80771.1]
PL1+CE8
  SMIR_20010 [QUW84990.1]
PL3
  SMIR_29905 [QUW82822.1]
PL4
  SMIR_06675 [QUW78817.1]
PL7
  SMIR_14880 [QUW80256.1]
PL8+CBM96
  SMIR_37530 [QUW84140.1]
PL9
  SMIR_29865 [QUW82814.1]
  SMIR_29900 [QUW82821.1]
PL12
  SMIR_07845 [QUW79018.1]
  SMIR_15480 (fragment) [QUW80363.1]
PL26
  SMIR_32250 [QUW83244.1]
PL38
  SMIR_32730 [QUW83330.1]
PLnc
  SMIR_20265 [QUW81160.1]
CE1
  SMIR_26305 [QUW82170.1]
CE4
  SMIR_21545 [QUW81372.1]
  SMIR_15565 [QUW80378.1]
  SMIR_06245 [QUW78746.1]
CE4+GT2
  SMIR_23305 [QUW81665.1]
  SMIR_17380 [QUW80680.1]
  SMIR_15240 [QUW80318.1]
CE7
  SMIR_36080 [QUW83919.1]
CE8
  SMIR_29860 [QUW82813.1]
  SMIR_29855 [QUW82812.1]
CE9
  SMIR_20560 (NagA) [QUW81209.1]
CE12
  SMIR_29845 [QUW82810.1]
  SMIR_06670 [QUW78816.1]
CE14
  SMIR_35015 [QUW83729.1]
  SMIR_12910 (McA) [QUW84840.1]
  SMIR_12160 (MshB) [QUW79784.1]
AA10
  SMIR_23995 [QUW81788.1]
  SMIR_30805 [QUW82982.1]
  SMIR_07135 [QUW78896.1]
CBM2
  SMIR_20865 [QUW85004.1]
  SMIR_06455 [QUW78782.1]
CBM2+GH18
  SMIR_24185 [QUW81815.1]
  SMIR_10865 [QUW79558.1]
CBM2+GH48
  SMIR_03295 [QUW78288.1]
CBM2+GH5
  SMIR_03290 [QUW78287.1]
CBM2+GH6
  SMIR_03285 [QUW78286.1]
CBM6
  SMIR_02715 [QUW78187.1]
CBM11+GH3
  SMIR_09900 [QUW79387.1]
CBM12+GH19
  SMIR_38125 [QUW84244.1]
CBM13
  SMIR_39650 [QUW84475.1]
  SMIR_39655 [QUW84476.1]
  SMIR_02600 [QUW78166.1]
CBM13+CBM13
  SMIR_36600 [QUW83996.1]
CBM16+GH18
  SMIR_01800 [QUW84632.1]
  SMIR_09125 [QUW79254.1]
  SMIR_12640 [QUW79870.1]
CBM32+CBM32+CBMnc+GH2
  SMIR_23720 [QUW81740.1]
CBM35
  SMIR_20550 [QUW81207.1]
  SMIR_03210 [QUW78277.1]
CBM42
  SMIR_29630 [QUW82769.1]
  SMIR_06175 [QUW78736.1]
CBM48+GH13
  SMIR_10515 (GlgB) [QUW79496.1]
  SMIR_10430 (GlgX) [QUW79481.1]
  SMIR_07070 (TreZ) [QUW78885.1]
  SMIR_07035 (GlgX) [QUW78879.1]
CBM50
  SMIR_00835 [QUW77878.1]
CBM50+CBM50
  SMIR_41800 [QUW85845.1]
CBM50+GHnc
  SMIR_15085 [QUW80292.1]
CBM61+GH53
  SMIR_35875 [QUW83884.1]
CBM63
  SMIR_39570 [QUW84463.1]
CBM108
  SMIR_09865 [QUW79380.1]
  SMIR_25785 [QUW82086.1]
CBM108+CBM108
  SMIR_06750 [QUW78829.1]
CBMnc
  SMIR_22675 [QUW81559.1]

Name of this entry: Streptomyces mirabilis P16B-1.